# Redox homeostasis > ascorbate-based redox regulation > ascorbate metabolism > L-galactose biosynthesis pathway > GDP-D-mannose-epimerase (GME)

Organism: Schrenkiella parvula
Source: MapMan bin assignment (PLAZA 5.0)

Genes assigned to this bin (1):
- Sp2g20030

Identifier: 10.5.6.1.4
Parent bin: Redox homeostasis > ascorbate-based redox regulation > ascorbate metabolism > L-galactose biosynthesis pathway
